Tetrahydrofolate interconversion in Dissoconium aciculare CBS 342.82

Class: One-carbon metabolism. Proteins placed by automatic annotation (unreviewed entries).

Member: glycine hydroxymethyltransferase (EC 2.1.2.1). Genes: K489DRAFT_411804 (A0A6J3M0W9), K489DRAFT_377491 (A0A6J3MDN3)
  (6R)-5,10-methylene-5,6,7,8-tetrahydrofolate + glycine + H2O = (6S)-5,6,7,8-tetrahydrofolate + L-serine [RHEA:15481]
Member: formate--tetrahydrofolate ligase (EC 6.3.4.3). Genes: K489DRAFT_313881 (A0A6J3MCF5)
  (6S)-5,6,7,8-tetrahydrofolate + formate + ATP = (6R)-10-formyltetrahydrofolate + ADP + phosphate [RHEA:20221]
Other members. Genes: K489DRAFT_68980 (A0A6J3LWA7), K489DRAFT_316094 (A0A6J3M981)
